Organism: Cellulosimicrobium funkei. Proteins placed by automatic annotation (unreviewed entries).

Sub-pathway: (S)-tetrahydrodipicolinate from L-aspartate
Step 1 of 4: aspartate kinase (EC 2.7.2.4). Genes: FB00_07645 (A0A0H2KTU5), E1O70_17625 (A0A4Y8QY35)
  L-aspartate + ATP = 4-phospho-L-aspartate + ADP [RHEA:23776]
Step 2 of 4: aspartate-semialdehyde dehydrogenase (EC 1.2.1.11). Genes: asd (FB00_07640, A0A0H2KQ38), asd (E1O70_17620, A0A4Y8QXR8)
  L-aspartate 4-semialdehyde + phosphate + NADP(+) = 4-phospho-L-aspartate + NADPH + H(+) [RHEA:24284]
Step 3 of 4: 4-hydroxy-tetrahydrodipicolinate synthase (EC 4.3.3.7). Genes: dapA (FB00_00955, A0A0H2KSB0), dapA (FB00_20610, A0A0H2KY22), dapA (E1O70_16570, A0A4Y8QZQ1)
  L-aspartate 4-semialdehyde + pyruvate = (2S,4S)-4-hydroxy-2,3,4,5-tetrahydrodipicolinate + H2O + H(+) [RHEA:34171]
Step 4 of 4: 4-hydroxy-tetrahydrodipicolinate reductase (EC 1.17.1.8). Genes: dapB (FB00_09825, A0A0H2KPD5)
  (S)-2,3,4,5-tetrahydrodipicolinate + NADP(+) + H2O = (2S,4S)-4-hydroxy-2,3,4,5-tetrahydrodipicolinate + NADPH + H(+) [RHEA:35331]
  (S)-2,3,4,5-tetrahydrodipicolinate + NAD(+) + H2O = (2S,4S)-4-hydroxy-2,3,4,5-tetrahydrodipicolinate + NADH + H(+) [RHEA:35323]

Sub-pathway: LL-2,6-diaminopimelate from (S)-tetrahydrodipicolinate (succinylase route)
Step 1 of 3: 2,3,4,5-tetrahydropyridine-2,6-dicarboxylate N-succinyltransferase (EC 2.3.1.117). Genes: dapD (FB00_14250, A0A0H2KQM5), dapD (E1O70_09000, A0A4Y8R3L0)
  (S)-2,3,4,5-tetrahydrodipicolinate + succinyl-CoA + H2O = (S)-2-succinylamino-6-oxoheptanedioate + CoA [RHEA:17325]

Sub-pathway: DL-2,6-diaminopimelate from LL-2,6-diaminopimelate
Step 1 of 1: diaminopimelate epimerase (EC 5.1.1.7). Genes: dapF (FB00_15430, A0A0H2KPP7), dapF (E1O70_16720, A0A4Y8QYB8)
  (2S,6S)-2,6-diaminopimelate = meso-2,6-diaminopimelate [RHEA:15393]

Sub-pathway: L-lysine from DL-2,6-diaminopimelate
Step 1 of 1: diaminopimelate decarboxylase (EC 4.1.1.20). Genes: lysA (FB00_07240, A0A0H2L5V8), lysA (E1O70_12785, A0A4Y8R0S1)
  meso-2,6-diaminopimelate + H(+) = L-lysine + CO2 [RHEA:15101]

Pathway: L-lysine biosynthesis via DAP pathway (amino-acid biosynthesis) in Cellulosimicrobium funkei.
